MapMan bin: Multi-process regulation > calcium-dependent signalling > SnRK2-interacting calcium sensor activities > SCS-clade calcium sensor
Species: Solanum lycopersicum
Database: MapMan bin assignment (MapMan store resource 539)
Identifier: 27.8.3.1
Parent bin: Multi-process regulation > calcium-dependent signalling > SnRK2-interacting calcium sensor activities

Genes assigned to this bin (1):
- Solyc01g111040
